Pathway: Glycolysis / Gluconeogenesis - Acetobacter persici
KEGG pathway aper00010
Organism: Acetobacter persici (Prokaryotes > Bacteria > Alphaproteobacteria > Acetobacter)
Projected from a reference pathway through KEGG orthologs, so not all of it need apply to this organism.
Class: Metabolism > Carbohydrate metabolism

Glycolysis is the process of converting glucose into pyruvate and generating small amounts of ATP (energy) and NADH (reducing power). It is a central pathway that produces important precursor metabolites: six-carbon compounds of glucose-6P and fructose-6P and three-carbon compounds of glycerone-P, glyceraldehyde-3P, glycerate-3P, phosphoenolpyruvate, and pyruvate. Acetyl-CoA, another important precursor metabolite, is produced by oxidative decarboxylation of pyruvate. When the enzyme genes of this pathway are examined in completely sequenced genomes, the reaction steps of three-carbon compounds from glycerone-P to pyruvate form a conserved core module, which is found in almost all organisms and which sometimes contains operon structures in bacterial genomes. Gluconeogenesis is a synthesis pathway of glucose from noncarbohydrate precursors. It is essentially a reversal of glycolysis with minor variations of alternative paths.

[Pyruvate oxidation, pyruvate => acetyl-CoA (module M00307, complete in this genome)]
1. Pyruvate + Thiamin diphosphate => 2-(alpha-Hydroxyethyl)thiamine diphosphate. Pyruvate + Thiamin diphosphate <=> 2-(alpha-Hydroxyethyl)thiamine diphosphate + CO2 (R00014, EC 1.2.4.1, 4.1.1.1). Catalysed by pyruvate dehydrogenase E1 component subunit alpha: A0U91_02035; pyruvate dehydrogenase E1 component subunit beta: A0U91_02040; pyruvate decarboxylase: A0U91_10675.
2. 2-(alpha-Hydroxyethyl)thiamine diphosphate + Enzyme N6-(lipoyl)lysine <=> [Dihydrolipoyllysine-residue acetyltransferase] S-acetyldihydrolipoyllysine + Thiamin diphosphate (R03270, EC 1.2.4.1). Catalysed by pyruvate dehydrogenase E1 component subunit alpha: A0U91_02035; pyruvate dehydrogenase E1 component subunit beta: A0U91_02040.
3. [Dihydrolipoyllysine-residue acetyltransferase] S-acetyldihydrolipoyllysine <=> Acetyl-CoA + Enzyme N6-(dihydrolipoyl)lysine. Acetyl-CoA + Enzyme N6-(dihydrolipoyl)lysine <=> CoA + [Dihydrolipoyllysine-residue acetyltransferase] S-acetyldihydrolipoyllysine (R02569, EC 2.3.1.12). Catalysed by pyruvate dehydrogenase E2 component (dihydrolipoyllysine-residue acetyltransferase): A0U91_02045, A0U91_05495.
Alternative to steps 1-3: Pyruvate => Acetyl-CoA. Pyruvate + CoA + NAD+ <=> Acetyl-CoA + CO2 + NADH + H+ (R00209, EC 1.2.1.104). Catalysed by pyruvate dehydrogenase E1 component subunit alpha: A0U91_02035; pyruvate dehydrogenase E1 component subunit beta: A0U91_02040; dihydrolipoyl dehydrogenase: A0U91_02050, A0U91_04255; pyruvate dehydrogenase E2 component (dihydrolipoyllysine-residue acetyltransferase): A0U91_02045, A0U91_05495. Alternatively: 2 Reduced ferredoxin + Acetyl-CoA + CO2 + 2 H+ <=> 2 Oxidized ferredoxin + Pyruvate + CoA (R01196, EC 1.2.7.1). Catalysed by pyruvate-ferredoxin/flavodoxin oxidoreductase: A0U91_00350. Alternatively: Pyruvate + CoA + Oxidized flavodoxin <=> Acetyl-CoA + CO2 + Reduced flavodoxin (R10866, EC 1.2.8.1). Catalysed by pyruvate-ferredoxin/flavodoxin oxidoreductase: A0U91_00350.
4. Enzyme N6-(dihydrolipoyl)lysine <=> Enzyme N6-(lipoyl)lysine. Enzyme N6-(dihydrolipoyl)lysine + NAD+ <=> Enzyme N6-(lipoyl)lysine + NADH + H+ (R07618, EC 1.8.1.4). Catalysed by dihydrolipoyl dehydrogenase: A0U91_02050, A0U91_04255.

[Glycolysis (Embden-Meyerhof pathway), glucose => pyruvate (module M00001, partly present)]
1. alpha-D-Glucose => alpha-D-Glucose 6-phosphate. Reaction R01786 or R02189 or R09085. No gene is listed for this step.
2. alpha-D-Glucose 6-phosphate <=> D-Fructose 6-phosphate (R13199, EC 5.3.1.9). Catalysed by transaldolase / glucose-6-phosphate isomerase: A0U91_10280.
3. D-Fructose 6-phosphate => D-Fructose 1,6-bisphosphate. Reaction R00756 or R05805. No gene is listed for this step.
4. D-Fructose 1,6-bisphosphate <=> Glycerone phosphate + D-Glyceraldehyde 3-phosphate (R01068, EC 4.1.2.13). Catalysed by fructose-bisphosphate aldolase, class I: A0U91_06665.
5. Glycerone phosphate <=> D-Glyceraldehyde 3-phosphate. D-Glyceraldehyde 3-phosphate <=> Glycerone phosphate (R01015, EC 5.3.1.1). Catalysed by triosephosphate isomerase (TIM): A0U91_02000.
6. D-Glyceraldehyde 3-phosphate <=> 3-Phospho-D-glyceroyl phosphate. D-Glyceraldehyde 3-phosphate + Orthophosphate + NAD+ <=> 3-Phospho-D-glyceroyl phosphate + NADH + H+ (R01061, EC 1.2.1.12). Catalysed by glyceraldehyde 3-phosphate dehydrogenase (phosphorylating): gapA (A0U91_08640).
7. 3-Phospho-D-glyceroyl phosphate <=> 3-Phospho-D-glycerate. ATP + 3-Phospho-D-glycerate <=> ADP + 3-Phospho-D-glyceroyl phosphate (R01512, EC 2.7.2.3). Catalysed by phosphoglycerate kinase: pgk (A0U91_08635).
8. 3-Phospho-D-glycerate <=> 2-Phospho-D-glycerate. 2-Phospho-D-glycerate <=> 3-Phospho-D-glycerate (R01518, EC 5.4.2.12). Catalysed by 2,3-bisphosphoglycerate-independent phosphoglycerate mutase: A0U91_03325.
9. 2-Phospho-D-glycerate <=> Phosphoenolpyruvate. Reaction R00658. No gene is listed for this step.
10. Phosphoenolpyruvate => Pyruvate. ATP + Pyruvate <=> ADP + Phosphoenolpyruvate (R00200, EC 2.7.1.40). Catalysed by pyruvate kinase: A0U91_05295.

[Further reactions]
D-Fructose 1,6-bisphosphate => D-Fructose 6-phosphate. D-Fructose 1,6-bisphosphate + H2O <=> D-Fructose 6-phosphate + Orthophosphate (R00762, EC 3.1.3.11). Catalysed by fructose-1,6-bisphosphatase II / sedoheptulose-1,7-bisphosphatase: glpX (A0U91_11860).
alpha-D-Glucose <=> beta-D-Glucose (R01602, EC 5.1.3.3). Catalysed by aldose 1-epimerase: A0U91_05060.
alpha-D-Glucose 6-phosphate <=> beta-D-Glucose 6-phosphate (R02739, EC 5.3.1.9). Catalysed by transaldolase / glucose-6-phosphate isomerase: A0U91_10280.
alpha-D-Glucose 6-phosphate <=> beta-D-Fructose 6-phosphate (R02740, EC 5.3.1.9). Catalysed by transaldolase / glucose-6-phosphate isomerase: A0U91_10280.
Pyruvate <=> Phosphoenolpyruvate. ATP + Pyruvate + Orthophosphate <=> AMP + Phosphoenolpyruvate + Diphosphate (R00206, EC 2.7.9.1). Catalysed by pyruvate, orthophosphate dikinase: A0U91_12505.
Acetate => Acetyl-CoA. ATP + Acetate + CoA <=> AMP + Diphosphate + Acetyl-CoA (R00235, EC 6.2.1.1). Catalysed by acetyl-CoA synthetase: A0U91_04615, A0U91_05780.
2-(alpha-Hydroxyethyl)thiamine diphosphate => Acetaldehyde. Acetaldehyde + Thiamin diphosphate <=> 2-(alpha-Hydroxyethyl)thiamine diphosphate (R00755, EC 4.1.1.1). Catalysed by pyruvate decarboxylase: A0U91_10675.
Ethanol <=> Acetaldehyde. Ethanol + NAD+ <=> Acetaldehyde + NADH + H+ (R00754, EC 1.1.1.1). Catalysed by S-(hydroxymethyl)glutathione dehydrogenase / alcohol dehydrogenase: A0U91_08005.
D-Glucose 1-phosphate <=> alpha-D-Glucose 6-phosphate (R00959, EC 5.4.2.2). Catalysed by phosphoglucomutase: A0U91_00625.
Ethanol => Acetaldehyde. Ethanol + Ubiquinone <=> Acetaldehyde + Ubiquinol (R09479, EC 1.1.5.5). Catalysed by alcohol dehydrogenase (quinone), dehydrogenase subunit: A0U91_08220; alcohol dehydrogenase (quinone), cytochrome c subunit: A0U91_08225.

[Compounds on the reference map, across all species]
Pyruvate; Acetyl-CoA; D-Glucose; Acetate; Oxaloacetate; Thiamin diphosphate; Phosphoenolpyruvate; Acetaldehyde; D-Fructose 6-phosphate; D-Glucose 1-phosphate; Glycerone phosphate; D-Glyceraldehyde 3-phosphate; (S)-Lactate; 3-Phospho-D-glycerate; beta-D-Glucose; 3-Phospho-D-glyceroyl phosphate; alpha-D-Glucose; D-Fructose 1,6-bisphosphate; Ethanol; 2-Phospho-D-glycerate; alpha-D-Glucose 6-phosphate; 2,3-Bisphospho-D-glycerate; beta-D-Glucose 6-phosphate; Salicin; 2-(alpha-Hydroxyethyl)thiamine diphosphate; Arbutin; Arbutin 6-phosphate; Salicin 6-phosphate; Enzyme N6-(lipoyl)lysine; Enzyme N6-(dihydrolipoyl)lysine; [Dihydrolipoyllysine-residue acetyltransferase] S-acetyldihydrolipoyllysine

[Modules complete in this genome]
Pyruvate oxidation, pyruvate => acetyl-CoA (M00307)

[Related pathways]
Citrate cycle (TCA cycle); Pentose phosphate pathway; Starch and sucrose metabolism; Pyruvate metabolism; Propanoate metabolism; Carbon fixation by Calvin cycle
